# Coenzyme metabolism > pyridoxalphosphate biosynthesis

Organism: Manihot esculenta
Source: MapMan bin assignment (MapMan store resource 540)

Coenzyme metabolism > pyridoxalphosphate biosynthesis > pyridoxal 5'-phosphate synthase complex (5):
- LOC110612502 (probable pyridoxal 5'-phosphate synthase subunit PDX2)
- LOC110613092 (pyridoxal 5'-phosphate synthase-like subunit PDX1.2)
- LOC110613697 (probable pyridoxal 5'-phosphate synthase subunit PDX1)
- LOC110623171 (probable pyridoxal 5'-phosphate synthase subunit PDX1)
- LOC110625551 (pyridoxal 5'-phosphate synthase-like subunit PDX1.2)

Coenzyme metabolism > pyridoxalphosphate biosynthesis > salvage biosynthetic pathway (1):
- LOC110619635 (pyridoxal kinase)

Identifier: 7.7
Parent bin: Coenzyme metabolism
Child terms with annotated genes: Coenzyme metabolism > pyridoxalphosphate biosynthesis > pyridoxal 5'-phosphate synthase complex (5); Coenzyme metabolism > pyridoxalphosphate biosynthesis > salvage biosynthetic pathway (1)
